L-arabinose degradation via L-ribulose in Macrococcoides goetzii

Class: Carbohydrate degradation. Proteins placed by automatic annotation (unreviewed entries).

Sub-pathway: D-xylulose 5-phosphate from L-arabinose (bacterial route)
Step 1 of 3: L-arabinose isomerase (EC 5.3.1.4). Genes: araA (BFS35_009475, A0A395G9I5)
  beta-L-arabinopyranose = L-ribulose [RHEA:14821]
